Clusters of the STRING functional association network
Organism: Bacteroides ovatus
Each line gives the genes, then the name.

patA_1, ALJ44919.1, ALJ44920.1, cotSA_2, rfbB_1 -> Mixed, incl. dTDP-glucose 4,6-dehydratase activity, and Glycosyl transferases group 1
ALJ44905.1, ALJ44906.1, ALJ44907.1, ALJ44908.1, ALJ44909.1, ALJ44910.1, cotSA_1, ALJ44912.1, ALJ44913.1, ALJ44914.1, mgs, epsJ_1, ALJ44917.1 -> Mixed, incl. Acyltransferase family, and O-Antigen ligase
ALJ44912.1, ALJ44913.1, ALJ44914.1, mgs, epsJ_1, ALJ44917.1 -> Mixed, incl. Acyltransferase family, and O-Antigen ligase
ALJ44906.1, ALJ44907.1, ALJ44908.1, ALJ44909.1, ALJ44910.1 -> Extracellular polysaccharide metabolic process, and tRNA threonylcarbamoyladenosine modification
cshA_1, ALJ45494.1, cspC, rhlE, ALJ47219.1, ALJ49087.1, ALJ49202.1 -> Mixed, incl. RNA recognition motif, and RNA helicase, DEAD-box type, Q motif
tagE_2, treT, fcf2, ALJ49494.1, ALJ49495.1, ALJ49496.1, mgtA, hddA_2, gmhA, pimB, galE_2 -> Mixed, incl. Glycosyl transferases group 1, and Heme biosynthetic process
treT, fcf2, ALJ49494.1, ALJ49495.1, ALJ49496.1, mgtA -> Mixed, incl. Heme biosynthetic process, and Starch synthase catalytic domain
pgaC_1, ALJ45145.1, ALJ45146.1, tagE_1, ALJ45148.1, ALJ45149.1, tuaB, ALJ45151.1, ALJ45152.1, ALJ45153.1, mfpsA, ALJ45161.1, icaA_1, ALJ45163.1, ALJ45164.1, ALJ45165.1, ALJ45862.1, ALJ45875.1, phoB_1, pssY, ALJ45878.1, dapH, ALJ46752.1, ALJ47521.1, epsH_1, epsH_2, epsJ_3, ALJ48118.1, pgaC_3, ALJ49147.1 -> Mixed, incl. LruC domain, and Glycosyl transferase family 2
pgaC_1, ALJ45145.1, ALJ45146.1, tagE_1, ALJ45148.1, tuaB, ALJ45151.1, ALJ45152.1, ALJ45153.1, mfpsA, ALJ45161.1, icaA_1, ALJ45163.1, ALJ45164.1, ALJ45165.1, ALJ45862.1, ALJ45875.1, phoB_1, pssY, ALJ45878.1, dapH, ALJ46752.1, ALJ47521.1, ALJ49147.1 -> Mixed, incl. LruC domain, and Glycosyl transferase family 2
mfpsA, ALJ45161.1, icaA_1, ALJ45163.1, ALJ45164.1, ALJ45165.1, ALJ45875.1, phoB_1, pssY, ALJ45878.1, dapH -> Mixed, incl. Glycosyl transferase family 2, and Glycosyl transferase family group 2
mfpsA, ALJ45161.1, icaA_1, ALJ45163.1, ALJ45164.1 -> Mixed, incl. O-Antigen ligase, and Glycosyltransferase Family 4
ALJ45875.1, phoB_1, pssY, ALJ45878.1, dapH -> Mixed, incl. Glycosyl transferase family group 2, and Bacterial sugar transferase
pgaC_1, ALJ45145.1, ALJ45146.1, tagE_1, ALJ45148.1 -> Glycosyl transferase family 2, and Glycosyl transferase, family 1
ALJ45149.1, epsH_1, epsH_2, epsJ_3, ALJ48118.1, pgaC_3 -> Glycosyltransferase like family 2, and Glycosyltransferase like family 2
ALJ45542.1, ALJ45543.1, pglJ_1, ALJ45545.1, ALJ45546.1, ALJ45547.1, ALJ45548.1, pglH, cotSA_3, ALJ45551.1, ALJ45552.1, ALJ45553.1, ALJ45554.1, ALJ45555.1, ALJ45556.1, ALJ45557.1, ALJ45558.1, ALJ45559.1, ALJ45560.1, flr_1, ALJ45564.1 -> Mixed, incl. Glycosyl transferases group 1, and Polysaccharide pyruvyl transferase
ALJ45542.1, ALJ45543.1, pglJ_1, ALJ45545.1, ALJ45546.1, ALJ45547.1, ALJ45548.1, pglH, cotSA_3, ALJ45551.1, ALJ45552.1, ALJ45553.1, ALJ45554.1, ALJ45555.1, ALJ45556.1 -> Mixed, incl. Glycosyl transferases group 1, and Polysaccharide pyruvyl transferase
ALJ45542.1, ALJ45548.1, pglH, cotSA_3, ALJ45551.1, ALJ45552.1, ALJ45553.1, ALJ45554.1, ALJ45555.1, ALJ45556.1 -> Mixed, incl. 4Fe-4S binding domain, and Enterobacterial common antigen metabolic process
pglH, cotSA_3, ALJ45552.1, ALJ45553.1, ALJ45555.1 -> Mixed, incl. 4Fe-4S binding domain, and Polysaccharide pyruvyl transferase
ALJ45543.1, pglJ_1, ALJ45545.1, ALJ45546.1, ALJ45547.1 -> Polysaccharide pyruvyl transferase, and Glycosyl transferases group 1
ALJ45557.1, ALJ45558.1, ALJ45559.1, ALJ45560.1, flr_1, ALJ45564.1 -> Mixed, incl. Flavin reductase like domain, and WYL domain containing protein
ALJ44904.1, ALJ45761.1, ALJ45762.1, ALJ45763.1, ALJ45764.1, ALJ45765.1, ALJ45766.1, ALJ45767.1, ALJ45768.1, ALJ45770.1, wfgD_1, ALJ45772.1, maa, wzxC_1, ALJ45777.1, ALJ45778.1, lacA_1, tagA_2, ALJ46017.1, mshA_2, epsJ_2, ALJ46020.1, ALJ46021.1, ALJ46022.1, ALJ46023.1, ALJ46024.1, ALJ46025.1, ALJ46026.1, ALJ46027.1, ALJ46028.1, vat_1, lcfB_2, ALJ46032.1, ALJ46034.1, kpsD_1, ALJ46036.1, ALJ49484.1, ALJ49490.1 -> Mostly uncharacterized, incl. Coenzyme F420 hydrogenase/dehydrogenase, beta subunit N-term, and Polysaccharide pyruvyl transferase
ALJ44904.1, ALJ45761.1, ALJ45762.1, ALJ45763.1, ALJ45764.1, ALJ45765.1, ALJ45766.1, ALJ45767.1, ALJ45768.1, ALJ45770.1, wfgD_1, ALJ45772.1, maa, wzxC_1, ALJ45777.1, ALJ45778.1, lacA_1, ALJ46022.1, ALJ46023.1, ALJ49484.1, ALJ49490.1 -> Mixed, incl. Coenzyme F420 hydrogenase/dehydrogenase, beta subunit N-term, and Polysaccharide pyruvyl transferase
ALJ45770.1, wfgD_1, ALJ45772.1, maa, wzxC_1, ALJ45777.1, ALJ45778.1, lacA_1 -> Mixed, incl. Bacterial transferase hexapeptide (six repeats), and Glycosyl transferase 4-like
ALJ44904.1, ALJ46022.1, ALJ46023.1, ALJ49484.1, ALJ49490.1 -> Coenzyme F420 hydrogenase/dehydrogenase, beta subunit N-term, and Polysaccharide pyruvyl transferase
tagA_2, ALJ46017.1, mshA_2, epsJ_2, ALJ46020.1, ALJ46021.1, ALJ46024.1, ALJ46025.1, ALJ46026.1, ALJ46027.1, ALJ46028.1, vat_1, lcfB_2, ALJ46032.1, ALJ46034.1, kpsD_1, ALJ46036.1 -> Mostly uncharacterized, incl. AMP-binding enzyme C-terminal domain, and NusG-like
ALJ46024.1, ALJ46025.1, ALJ46026.1, ALJ46027.1, ALJ46028.1, vat_1, lcfB_2, ALJ46032.1, ALJ46034.1, kpsD_1, ALJ46036.1 -> Mostly uncharacterized, incl. AMP-binding enzyme C-terminal domain, and NusG-like
ALJ46027.1, ALJ46028.1, vat_1, lcfB_2, ALJ46032.1 -> Mixed, incl. AMP-binding enzyme C-terminal domain, and Bacterial transferase hexapeptide (six repeats)
mnmA_1, tsaD, tsaB, tsaE, miaB, mnmA_2, prmC, mnmA_3, miaA_1, prfA, miaA_2 -> Mixed, incl. tRNA-specific 2-thiouridylase, and tRNA threonylcarbamoyladenosine modification
tagA_2, ALJ46017.1, mshA_2, epsJ_2, ALJ46020.1, ALJ46021.1 -> Mixed, incl. Fucosyltransferase activity, and Glycosyltransferase like family 2
tsaD, tsaB, tsaE, miaB, miaA_1, miaA_2 -> IPP transferase, and Gcp-like domain
ALJ48106.1, pglJ_2, ALJ48108.1, spsI, kfoC -> Mixed, incl. LicD family, and Glycosyltransferase Family 4
ALJ45756.1, ALJ45757.1, ALJ45758.1, ALJ46345.1, ALJ46346.1, ALJ46347.1, ALJ46348.1, hddC, ALJ46351.1, ALJ47643.1, yidA_1 -> Mixed, incl. Cof family, and Aminoglycoside phosphotransferase
ALJ46345.1, ALJ46346.1, ALJ46347.1, ALJ46348.1, hddC, ALJ46351.1 -> Mixed, incl. Aminoglycoside phosphotransferase, and PD-(D/E)XK nuclease transposase sub-family
ALJ45756.1, ALJ45757.1, ALJ45758.1, ALJ47643.1, yidA_1 -> Cof family, and UDP-N-acetylmuramoyl-L-alanyl-D-glutamyl-meso-2,6-diaminopimelyl-D-alanyl-D-alanine:undecaprenyl-phosphate transferase activity
ALJ49473.1, ALJ49474.1, ALJ49475.1, ALJ49476.1, ALJ49477.1, ALJ49478.1, kpsD_2, ALJ49480.1, ALJ49482.1, citC, ALJ49485.1, ALJ49486.1, ALJ49487.1 -> Mostly uncharacterized, incl. Domain of unknown function, B. Theta Gene description (DUF4119), and WYL_2, Sm-like SH3 beta-barrel fold
ALJ49482.1, citC, ALJ49485.1, ALJ49486.1, ALJ49487.1 -> Mixed, incl. Enoyl-(Acyl carrier protein) reductase, and Acid-thiol ligase activity
ALJ44740.1, ALJ44741.1, ALJ44742.1, smpB, nfrA1_1, ALJ44746.1, panF, ALJ44834.1, guaD, nfrA2_1, ALJ46295.1, nfrA1_3, ALJ47956.1 -> Mixed, incl. Nitroreductase, and Adenosine to inosine editing
ALJ44740.1, ALJ44741.1, ALJ44742.1, smpB, ALJ44746.1, panF -> Mixed, incl. Sodium/solute symporter, and Translational elongation
rssA_4, nhaS3, ALJ46476.1, chrA, chrA1, ALJ47463.1, mutS_3, ALJ47465.1, ALJ47466.1, ALJ48596.1, rex, ALJ48598.1, ALJ48600.1 -> Mixed, incl. Chromate transport, and CoA-binding
chrA, chrA1, ALJ47463.1, mutS_3, ALJ47465.1, ALJ47466.1 -> Mixed, incl. Chromate transport, and Alpha-L-fucosidase
